Organism: Liquorilactobacillus cacaonum DSM 21116. Proteins placed by automatic annotation (unreviewed entries).

Member: glucosamine-1-phosphate N-acetyltransferase (EC 2.3.1.157); UDP-N-acetylglucosamine diphosphorylase (EC 2.7.7.23). Genes: glmU (FC80_GL000020, A0A0R2CTK1)
  alpha-D-glucosamine 1-phosphate + acetyl-CoA = N-acetyl-alpha-D-glucosamine 1-phosphate + CoA + H(+) [RHEA:13725]
  N-acetyl-alpha-D-glucosamine 1-phosphate + UTP + H(+) = UDP-N-acetyl-alpha-D-glucosamine + diphosphate [RHEA:13509]

Pathway: LPS lipid A biosynthesis (bacterial outer membrane biogenesis) in Liquorilactobacillus cacaonum DSM 21116.
